Terpenoid backbone biosynthesis in Haemophilus pittmaniae HK 85
Subsystem of AGORA2 Haemophilus pittmaniae HK 85, a genome-scale metabolic model of Haemophilus pittmaniae HK 85, version 2.01. It holds 14 reactions and 6 genes.
Reactions are grouped by the subsystem they have in other AGORA2 strains.

- Glyceraldehyde 3-phosphate + proton + Pyruvate -> Carbon dioxide + 1-deoxy-D-xylulose 5-phosphate in the cytoplasm. 1-deoxy-D-xylulose 5-phosphate synthase (EC 4.1.3.37), no gene assigned. MetaNetX MNXR55306.
- 1-deoxy-D-xylulose 5-phosphate + proton + Nicotinamide adenine dinucleotide phosphate - reduced <-> 2-C-methyl-D-erythritol 4-phosphate + Nicotinamide adenine dinucleotide phosphate in the cytoplasm. 1-deoxy-D-xylulose reductoisomerase, reversible (EC 1.1.1.267), encoded by HMPREF9952_RS02865. MetaNetX MNXR1818.
- 2-C-methyl-D-erythritol 4-phosphate + CTP + proton -> 4-(cytidine 5-diphospho)-2-C-methyl-D-erythritol + Diphosphate in the cytoplasm. 2-C-methyl-D-erythritol 4-phosphate cytidylyltransferase (EC 2.7.7.60), encoded by HMPREF9952_RS03670. MetaNetX MNXR69431.
- 4-(cytidine 5-diphospho)-2-C-methyl-D-erythritol + ATP -> 2-phospho-4-(cytidine 5-diphospho)-2-C-methyl-D-erythritol + ADP + proton in the cytoplasm. 4-(cytidine 5-diphospho)-2-C-methyl-D-erythritol kinase (EC 2.7.1.148), encoded by HMPREF9952_RS00715. MetaNetX MNXR1102.
- 2-phospho-4-(cytidine 5-diphospho)-2-C-methyl-D-erythritol -> 2-C-methyl-D-erythritol 2,4-cyclodiphosphate + CMP in the cytoplasm. 2-C-methyl-D-erythritol 2,4-cyclodiphosphate synthase (EC 4.6.1.12), encoded by HMPREF9952_RS03665. MetaNetX MNXR3474.
- 2-C-methyl-D-erythritol 2,4-cyclodiphosphate + Nicotinamide adenine dinucleotide - reduced -> 1-hydroxy-2-methyl-2-(E)-butenyl 4-diphosphate + Water + Nicotinamide adenine dinucleotide in the cytoplasm. 2C-methyl-D-erythritol 2,4 cyclodiphosphate dehydratase (EC 1.17.7.1), no gene assigned. MetaNetX MNXR55700.
- 1-hydroxy-2-methyl-2-(E)-butenyl 4-diphosphate + proton + Nicotinamide adenine dinucleotide - reduced -> Dimethylallyl diphosphate + Water + Nicotinamide adenine dinucleotide in the cytoplasm. 1-hydroxy-2-methyl-2-(E)-butenyl 4-diphosphate reductase (dmpp) (EC 1.17.1.2), encoded by HMPREF9952_RS09705. MetaNetX MNXR68731.
- 1-hydroxy-2-methyl-2-(E)-butenyl 4-diphosphate + proton + Nicotinamide adenine dinucleotide phosphate - reduced <-> Dimethylallyl diphosphate + Water + Nicotinamide adenine dinucleotide phosphate in the cytoplasm. 4-hydroxy-3-methylbut-2-enyl diphosphate reductase (NADP), reversible (EC 1.17.1.2), encoded by HMPREF9952_RS09705. MetaNetX MNXR71767.
- 1-hydroxy-2-methyl-2-(E)-butenyl 4-diphosphate + proton + Nicotinamide adenine dinucleotide - reduced -> Water + Isopentenyl diphosphate + Nicotinamide adenine dinucleotide in the cytoplasm. 1-hydroxy-2-methyl-2-(E)-butenyl 4-diphosphate reductase (ipdp) (EC 1.17.1.2), encoded by HMPREF9952_RS09705. MetaNetX MNXR55660.
- 2-trans,6-trans,10-trans-geranylgeranyl diphosphate(3-) + Isopentenyl diphosphate -> all-trans-Pentaprenyl diphosphate + Diphosphate in the cytoplasm. geranylgeranyltranstransferase (EC 2.5.1.81), encoded by HMPREF9952_RS01550. MetaNetX MNXR71442.
- Isopentenyl diphosphate + all-trans-Pentaprenyl diphosphate -> all-trans-Hexaprenyl diphosphate + Diphosphate in the cytoplasm. trans-pentaprenyltranstransferase (EC 2.5.1.90), encoded by HMPREF9952_RS01550. MetaNetX MNXR74519.
- all-trans-Hexaprenyl diphosphate + Isopentenyl diphosphate -> all-trans-Heptaprenyl diphosphate + Diphosphate in the cytoplasm. trans-hexaprenyltranstransferase (EC 2.5.1.30), encoded by HMPREF9952_RS01550. MetaNetX MNXR69238.
- all-trans-Heptaprenyl diphosphate + Isopentenyl diphosphate -> all-trans-Octaprenyl diphosphate + Diphosphate in the cytoplasm. all-trans-Heptaprenyltransferase (EC 2.5.1.90), encoded by HMPREF9952_RS01550. MetaNetX MNXR74518.
- 1-hydroxy-2-methyl-2-(E)-butenyl 4-diphosphate + proton + Nicotinamide adenine dinucleotide phosphate - reduced -> Water + Isopentenyl diphosphate + Nicotinamide adenine dinucleotide phosphate in the cytoplasm. isopentenyl-diphosphateNAD(P)+ oxidoreductase (EC 1.17.1.2), encoded by HMPREF9952_RS09705. MetaNetX MNXR57060.

Genes: HMPREF9952_RS00715, HMPREF9952_RS09705, HMPREF9952_RS02865, HMPREF9952_RS01550, HMPREF9952_RS03665, HMPREF9952_RS03670